Glycerophospholipid metabolism in Streptomyces dangxiongensis

Class: Membrane lipid metabolism. Proteins placed by automatic annotation (unreviewed entries).

Member: glycerol-3-phosphate dehydrogenase [NAD(P)(+)] (EC 1.1.1.94); glycerol-3-phosphate dehydrogenase (NAD(+)) (EC 1.1.1.8). Genes: gpsA (D9753_10210, A0A3G2JER5)
  sn-glycerol 3-phosphate + NAD(+) = dihydroxyacetone phosphate + NADH + H(+) [RHEA:11092]
  sn-glycerol 3-phosphate + NADP(+) = dihydroxyacetone phosphate + NADPH + H(+) [RHEA:11096]
